Organism: Psychromicrobium lacuslunae. Proteins placed by automatic annotation (unreviewed entries).

Member: coproporphyrinogen III oxidase (coproporphyrin-forming) (EC 1.3.3.15). Genes: UM93_08440 (A0A0D4BZL7)
  coproporphyrinogen III + 3 O2 = coproporphyrin III + 3 H2O2 [RHEA:43436]
Member: coproporphyrin ferrochelatase (EC 4.99.1.9). Genes: cpfC (UM93_08430, A0A0D4BZ12)
  Fe-coproporphyrin III + 2 H(+) = coproporphyrin III + Fe(2+) [RHEA:49572]

Pathway: protoheme biosynthesis (porphyrin-containing compound metabolism) in Psychromicrobium lacuslunae.
